Gut microbiome atlas model msp_0561: Glycerolipid metabolism
Organism: unclassified Lachnospiraceae (metagenomic species pangenome msp_0561)
14 reactions.
The model file names no subsystems; reactions are grouped by the subsystem or pathway that their identifiers have in BiGG, VMH, KEGG or MetaCyc, so a group may be only a fragment of its pathway.

1. Glycerol:NAD+ oxidoreductase (rxn00763), EC 1.1.1.1, 1.1.1.2, 1.1.1.21, 1.1.1.72
   NADH + H+ + D-Glyceraldehyde → NAD + Glycerol  (cytosol)

2. ATP:glycerol 3-phosphotransferase (rxn00615), EC 2.7.1.30
   ATP + Glycerol → ADP + Glycerol-3-phosphate  (cytosol)

3. acyl-CoA:sn-glycerol-3-phosphate 1-O-acyltransferase (rxn05901), EC 2.3.1.15
   Glycerol-3-phosphate + Acyl-CoA → CoA + 1-Acyl-sn-glycerol 3-phosphate  (cytosol)

4. 1-acylglycerol-3-phosphate O-acyltransferase (rxn06140), EC 2.3.1.51
   1-Acyl-sn-glycerol 3-phosphate + Acyl-CoA → CoA + 1,2-diacyl-sn-glycerol 3-phosphate  (cytosol)

5. Glycerol:NADP+ oxidoreductase (rxn00765), EC 1.1.1.1, 1.1.1.2, 1.1.1.21, 1.1.1.72
   NADPH + H+ + D-Glyceraldehyde → NADP + Glycerol  (cytosol)

6. D-Glyceraldehyde:NAD+ oxidoreductase (rxn01286), EC 1.2.1.3
   H2O + NAD + D-Glyceraldehyde → NADH + 2 H+ + Glycerate  (cytosol)

7. propane-1,3-diol:NAD+ 1-oxidoreductase (rxn02235), EC 1.1.1.202
   NADH + H+ + 3-Hydroxypropanal → NAD + 1,3-Propanediol  (cytosol)

8. Digalactosyl-diacylglycerol galactohydrolase (rxn11609), EC 3.2.1.22
   H2O + DGDG → Galactose + MGDG  (cytosol)

9. Glycerol-ester acylhydrolase (rxn00983), EC 3.1.1.23, 3.1.1.79
   H2O + Glyceride → Carboxylic acid + H+ + Glycerol  (cytosol)

10. ATP:1,2-diacylglycerol 3-phosphotransferase (rxn06139), EC 2.7.1.107
   ATP + 1,2-Diacyl-sn-glycerol → ADP + 1,2-diacyl-sn-glycerol 3-phosphate  (cytosol)

11. 1,2-Diacyl-sn-glycerol acylhydrolase (rxn06217), EC 3.1.1.3, 3.1.1.79
   H2O + 1,2-Diacyl-sn-glycerol → Carboxylic acid + H+ + Glyceride  (cytosol)

12. UDPglucose:1,2-diacylglycerol 3-D-glucosyltransferase (rxn06219), EC 2.4.1.157
   UDP-glucose + 1,2-Diacyl-sn-glycerol ⇌ UDP + Glcbeta1->3acyl2Gro  (cytosol)

13. Diglucosyl diacylglycerol synthase (rxn06671), EC 2.4.1.-
   UDP-glucose + Glcbeta1->3acyl2Gro ⇌ UDP + Diglucosyl-diacylglycerol  (cytosol)

14. Phosphatidylglycerol:membrane-derived-oligosaccharide-D-glucose (rxn06850), EC 2.7.8.20
   Phosphatidylglycerol + Diglucosyl-diacylglycerol ⇌ 1,2-Diacyl-sn-glycerol + Glycerophosphoglycoglycerolipid  (cytosol)